TF network involved in salinity response

Organism: Brassica rapa
Source: Plant Reactome R-BRA-9766881

Inferred computationally, by protein orthology, from the curated rice pathway; names of forms and residue numbers follow that pathway's proteins.

Part of: Response to salinity

Steps (the source gives no order):

Step 1. Expression of OsNAC2
Outputs: Homologues of OsNAC2
Takes place in: nucleoplasm
Positive regulators: ABA
Where:
  Homologues of OsNAC2 = any of A04p016820.1_BraROA, A06p048440.1_BraROA, A09p004040.1_BraROA, A07p026010.1_BraROA
  ABA = (+)-abscisate

Step 2. Expression of MPK5
Outputs: MPK5 (A06p024400.1_BraROA)
Takes place in: nucleoplasm

Step 3. Expression of MPK8
Outputs: Homologues of MPK8
Takes place in: nucleoplasm
Where:
  Homologues of MPK8 = any of MPK8 (A01p051130.1_BraROA), MPK8 (A05p021010.1_BraROA), MPK8 (A06p001530.1_BraROA)

Step 4. Expression of MPK15
Outputs: Homologues of MPK15
Takes place in: nucleoplasm
Where:
  Homologues of MPK15 = any of MPK15 (A03p009640.1_BraROA), MPK15 (A10p027080.1_BraROA)

Step 5. Expression of OsERF096
Outputs: A01p010030.1_BraROA
Takes place in: nucleoplasm

Step 6. Expression of OsERF101 (OsRAP2.6)
Outputs: Homologues of OsERF101
Takes place in: nucleoplasm
Where:
  Homologues of OsERF101 = any of A03p003230.1_BraROA, A02p002630.1_BraROA, A10p036220.1_BraROA

Step 7. Expression of SNAC2 (OsNAC6)
Outputs: Homologues of SNAC2 (OsNAC6)
Takes place in: nucleoplasm
Positive regulators: sodium chloride
Where:
  Homologues of SNAC2 (OsNAC6) = any of SNAC2 (OsNAC6) (A02p029480.1_BraROA), SNAC2 (OsNAC6) (A10p000300.1_BraROA)

Step 8. Expression of OsAB15
Outputs: Homologues of ABI5
Takes place in: nucleoplasm
Where:
  Homologues of ABI5 = any of ABI5 (A04p033410.1_BraROA), ABI5 (A05p011200.1_BraROA)

Step 9. Expression of OsWRKY13
Outputs: A09g517460.1_BraROA
Takes place in: nucleoplasm

Step 10. Transcription of OsNAC1/OMTN1 in response to salinity
Outputs: Homologues of OsNAC2
Takes place in: nucleoplasm

Step 11. Transcription of OsNAC10 in response to salinity
Outputs: Homologues of OsNAC10
Takes place in: nucleoplasm
Where:
  Homologues of OsNAC10 = any of A07p038560.1_BraROA, A07p042930.1_BraROA

Step 12. Transcription of ONAC131 in response to salinity
Outputs: Homologues of OsNAC10
Takes place in: nucleoplasm
Positive regulators: Homologues of OsDRAP1 (aka ERF48, OsERF48)
Where:
  Homologues of OsDRAP1 (aka ERF48, OsERF48) = any of A08p031330.1_BraROA, A06p039240.1_BraROA, A01p000850.1_BraROA

Participating genes (24): A01p000850.1_BraROA, A01p010030.1_BraROA, A01p051130.1_BraROA, A02p002630.1_BraROA, A02p029480.1_BraROA, A03p003230.1_BraROA, A03p009640.1_BraROA, A04p016820.1_BraROA, A04p033410.1_BraROA, A05p011200.1_BraROA, A05p021010.1_BraROA, A06p001530.1_BraROA, A06p024400.1_BraROA, A06p039240.1_BraROA, A06p048440.1_BraROA, A07p026010.1_BraROA, A07p038560.1_BraROA, A07p042930.1_BraROA, A08p031330.1_BraROA, A09g517460.1_BraROA, A09p004040.1_BraROA, A10p000300.1_BraROA, A10p027080.1_BraROA, A10p036220.1_BraROA